Protein lipoylation via exogenous pathway in Jeotgalibacillus alimentarius

Class: Protein modification. Proteins placed by automatic annotation (unreviewed entries).

Sub-pathway: protein N(6)-(lipoyl)lysine from lipoate
Step 1 of 2: lipoate--protein ligase (EC 6.3.1.20). Genes: KP77_15190 (A0A0C2S811)
  L-lysyl-[lipoyl-carrier protein] + (R)-lipoate + ATP = N(6)-[(R)-lipoyl]-L-lysyl-[lipoyl-carrier protein] + AMP + diphosphate + H(+) [RHEA:49288]
